Pyruvate fermentation in Mixta theicola

Class: Fermentation. Proteins placed by automatic annotation (unreviewed entries).

Sub-pathway: formate from pyruvate
Step 1 of 1: formate C-acetyltransferase (EC 2.3.1.54). Genes: pflB (COO59_01600, A0A2K1QER8)
  formate + acetyl-CoA = pyruvate + CoA [RHEA:11844]
